EMBL GEMs Staphylococcus auricularis DSM 20609: Transport
Organism: Staphylococcus auricularis DSM 20609
61 reactions and 80 genes.
The model file names no subsystems; reactions are grouped by the subsystem or pathway that their identifiers have in BiGG, VMH, KEGG or MetaCyc, so a group may be only a fragment of its pathway.

1. 2 Phosphoglycolate transport inout via proton symport
   H+ [extracellular space] + 2-Phosphoglycolate [extracellular space] ⇌ 2-Phosphoglycolate [cytosol] + H+ [cytosol]

2. L arabinitol transport via passive diffusion
   L Arabinitol [extracellular space] ⇌ L Arabinitol [cytosol]

3. N-Acetyl-D-glucosamine transport via PEP:Pyr PTS
   Phosphoenolpyruvate [cytosol] + N-Acetyl-D-glucosamine [extracellular space] → N-Acetyl-D-glucosamine 6-phosphate [cytosol] + Pyruvate [cytosol]
   Genes: nagE

4. R R  butanediol transport
   R R 2 3 Butanediol [cytosol] ⇌ R R 2 3 Butanediol [extracellular space]

5. Cadminum transport out via antiport
   Cadmium [cytosol] + H+ [extracellular space] + Potassium [extracellular space] → H+ [cytosol] + Potassium [cytosol] + Cadmium [extracellular space]
   Genes: I6G39_RS03265

6. Choline transport via ABC system
   ATP [cytosol] + H2O [cytosol] + Choline [extracellular space] → ADP [cytosol] + Choline [cytosol] + H+ [cytosol] + Phosphate [cytosol]
   Genes: (I6G39_RS09165 and I6G39_RS09160) or (I6G39_RS02180 and I6G39_RS02185 and I6G39_RS02195 and I6G39_RS02190)

7. Chloride transport via proton antiport (2:1) (periplasm)
   H+ [cytosol] + 2 Chloride [extracellular space] ⇌ 2 Chloride [cytosol] + H+ [extracellular space]

8. Cobalt transport via ABC system
   ATP [cytosol] + H2O [cytosol] + Co2+ [extracellular space] → ADP [cytosol] + Co2+ [cytosol] + H+ [cytosol] + Phosphate [cytosol]
   Genes: (I6G39_RS07880 and I6G39_RS07875) or (I6G39_RS03030 and I6G39_RS03035 and I6G39_RS03040)

9. COAt
   CoA [extracellular space] ⇌ CoA [cytosol]

10. Copper export via ATPase, EC 3.6.3.4
   ATP [cytosol] + Cu2+ [cytosol] + H2O [cytosol] → ADP [cytosol] + H+ [cytosol] + Phosphate [cytosol] + Cu2+ [extracellular space]
   Genes: WP_059107092.1 or I6G39_RS10010

11. D-alanine transport via proton symport
   D-Alanine [extracellular space] + H+ [extracellular space] ⇌ D-Alanine [cytosol] + H+ [cytosol]
   Genes: I6G39_RS08210 or I6G39_RS06655 or I6G39_RS02590

12. Dodecanoate transport via proton symport
   Dodecanoate (n-C12:0) [periplasm] + H+ [periplasm] → Dodecanoate (n-C12:0) [cytosol] + H+ [cytosol]

13. Dipeptide transport via ABC system  cgly
   ATP [cytosol] + H2O [cytosol] + Cys-Gly [extracellular space] → ADP [cytosol] + Cys-Gly [cytosol] + H+ [cytosol] + Phosphate [cytosol]
   Genes: opp3C and I6G39_RS08335 and I6G39_RS08325 and opp3b

14. D-serine transport via proton symport
   H+ [extracellular space] + D-Serine [extracellular space] ⇌ H+ [cytosol] + D-Serine [cytosol]
   Genes: I6G39_RS02590

15. Iron (II) transport via ABC system
   ATP [cytosol] + H2O [cytosol] + Fe2+ [extracellular space] → ADP [cytosol] + Fe2+ [cytosol] + H+ [cytosol] + Phosphate [cytosol]
   Genes: ychF or I6G39_RS00955 or (isdE and I6G39_RS09475 and I6G39_RS09470)

16. Ferric iron uptake, plasma membrane
   Fe3+ [extracellular space] → Fe3+ [cytosol]
   Genes: I6G39_RS00185 and efeB and efeO

17. D-fructose transport via PEP:Pyr PTS
   Phosphoenolpyruvate [cytosol] + D-Fructose [extracellular space] → D-Fructose 1-phosphate [cytosol] + Pyruvate [cytosol]
   Genes: I6G39_RS09260

18. D-gluconate transport via proton symport, reversible
   D-Gluconate [extracellular space] + H+ [extracellular space] ⇌ D-Gluconate [cytosol] + H+ [cytosol]
   Genes: I6G39_RS02120

19. L glutamate transport via proton symport  reversible
   L-Glutamate [extracellular space] + H+ [extracellular space] ⇌ L-Glutamate [cytosol] + H+ [cytosol]
   Genes: gltS or I6G39_RS04540

20. Na+/glutamate symport
   L-Glutamate [extracellular space] + Sodium [extracellular space] → L-Glutamate [cytosol] + Sodium [cytosol]
   Genes: I6G39_RS04540 or I6G39_RS01120

21. Glycine betaine transport via ABC system
   ATP [cytosol] + H2O [cytosol] + Glycine betaine [extracellular space] → ADP [cytosol] + Glycine betaine [cytosol] + H+ [cytosol] + Phosphate [cytosol]
   Genes: (I6G39_RS09165 and I6G39_RS09160) or (I6G39_RS02180 and I6G39_RS02185 and I6G39_RS02195 and I6G39_RS02190)

22. Glycine betaine transport via proton symport, reversible
   Glycine betaine [extracellular space] + H+ [extracellular space] ⇌ Glycine betaine [cytosol] + H+ [cytosol]
   Genes: I6G39_RS06690 or I6G39_RS03075

23. Hexadecanoate transport via proton symport
   H+ [periplasm] + Hexadecanoate (n-C16:0) [periplasm] → H+ [cytosol] + Hexadecanoate (n-C16:0) [cytosol]
   Genes: I6G39_RS03425

24. L histidine reversible transport via proton symport
   H+ [extracellular space] + L-Histidine [extracellular space] ⇌ H+ [cytosol] + L-Histidine [cytosol]

25. Indoleacetaldehyde transport  extracellular
   Indole 3 acetaldehyde [cytosol] ⇌ Indole 3 acetaldehyde [extracellular space]

26. L isoleucine reversible transport via proton symport
   H+ [extracellular space] + L-Isoleucine [extracellular space] ⇌ H+ [cytosol] + L-Isoleucine [cytosol]
   Genes: brnQ3 or brnQ

27. Inositol transport in via proton symport
   H+ [extracellular space] + Myo-Inositol [extracellular space] ⇌ H+ [cytosol] + Myo-Inositol [cytosol]

28. Isethionate transport via ABC system
   ATP [cytosol] + H2O [cytosol] + Isethionate [extracellular space] → ADP [cytosol] + H+ [cytosol] + Phosphate [cytosol] + Isethionate [cytosol]

29. Lactose transport via PEP:Pyr PTS
   Phosphoenolpyruvate [cytosol] + Lactose [extracellular space] → Pyruvate [cytosol] + Lactose-6-phosphate [cytosol]
   Genes: I6G39_RS08020 and I6G39_RS08015

30. L leucine reversible transport via proton symport
   H+ [extracellular space] + L-Leucine [extracellular space] ⇌ H+ [cytosol] + L-Leucine [cytosol]
   Genes: brnQ3 or brnQ

31. Maltose transport via ABC system, EC 3.6.3.19
   ATP [cytosol] + H2O [cytosol] + Maltose [extracellular space] → ADP [cytosol] + H+ [cytosol] + Maltose [cytosol] + Phosphate [cytosol]

32. Malate transport via diffusion (periplasm to cytosol)
   H+ [periplasm] + L-Malate [periplasm] ⇌ H+ [cytosol] + L-Malate [cytosol]

33. L-methionine transport via ABC system
   ATP [cytosol] + H2O [cytosol] + L-Methionine [extracellular space] → ADP [cytosol] + H+ [cytosol] + L-Methionine [cytosol] + Phosphate [cytosol]
   Genes: (I6G39_RS08745 and I6G39_RS08740 and I6G39_RS08735) or (I6G39_RS02705 and I6G39_RS02710 and I6G39_RS02715 and I6G39_RS02720)

34. L methionine S oxide transport via ABC system
   ATP [cytosol] + H2O [cytosol] + L Methionine S oxide [extracellular space] → ADP [cytosol] + H+ [cytosol] + Phosphate [cytosol] + L Methionine S oxide [cytosol]
   Genes: (I6G39_RS08745 and I6G39_RS08740 and I6G39_RS08735) or (I6G39_RS02705 and I6G39_RS02710 and I6G39_RS02715 and I6G39_RS02720)

35. L methionine R oxide transport via ABC system
   ATP [cytosol] + H2O [cytosol] + L methionine R oxide [extracellular space] → ADP [cytosol] + H+ [cytosol] + Phosphate [cytosol] + L methionine R oxide [cytosol]
   Genes: (I6G39_RS08745 and I6G39_RS08740 and I6G39_RS08735) or (I6G39_RS02705 and I6G39_RS02710 and I6G39_RS02715 and I6G39_RS02720)

36. Magnesium transport via ABC system, EC 3.6.3.2
   ATP [cytosol] + H2O [cytosol] + Magnesium [extracellular space] → ADP [cytosol] + H+ [cytosol] + Magnesium [cytosol] + Phosphate [cytosol]
   Genes: I6G39_RS02360

37. Magnesium transport in/out via permease (no H+)
   Magnesium [extracellular space] → Magnesium [cytosol]
   Genes: mgtE

38. Manganese transport via ABC system, EC 3.6.3.35
   ATP [cytosol] + H2O [cytosol] + Mn2+ [extracellular space] → ADP [cytosol] + H+ [cytosol] + Mn2+ [cytosol] + Phosphate [cytosol]
   Genes: WP_083498183.1 or (I6G39_RS05780 and I6G39_RS05785) or (I6G39_RS09555 and I6G39_RS09550 and mntC)

39. Molybdate transport via ABC system, EC 3.6.3.29
   ATP [cytosol] + H2O [cytosol] + Molybdate [extracellular space] → ADP [cytosol] + H+ [cytosol] + Molybdate [cytosol] + Phosphate [cytosol]
   Genes: modA and modB and I6G39_RS02775

40. Sodium proton antiporter (H:NA is 2)
   Sodium [cytosol] + 2 H+ [extracellular space] → 2 H+ [cytosol] + Sodium [extracellular space]
   Genes: I6G39_RS08525 or I6G39_RS09575

41. Octadecanoate transport via proton symport
   H+ [periplasm] + Octadecanoate (n-C18:0) [periplasm] → H+ [cytosol] + Octadecanoate (n-C18:0) [cytosol]

42. Phosphate transport via ABC system, EC 3.6.3.27
   ATP [cytosol] + H2O [cytosol] + Phosphate [extracellular space] → ADP [cytosol] + H+ [cytosol] + 2 Phosphate [cytosol]
   Genes: I6G39_RS06570 and pstC and pstA and pstB

43. L-proline transport via ABC system
   ATP [cytosol] + H2O [cytosol] + L-Proline [extracellular space] → ADP [cytosol] + H+ [cytosol] + Phosphate [cytosol] + L-Proline [cytosol]
   Genes: (I6G39_RS09165 and I6G39_RS09160) or (I6G39_RS02180 and I6G39_RS02185 and I6G39_RS02195 and I6G39_RS02190)

44. Raffinose transport in via proton symport
   H+ [extracellular space] + Raffinose [extracellular space] → H+ [cytosol] + Raffinose [cytosol]

45. Riboflavin transport in via proton symport
   H+ [extracellular space] + Riboflavin [extracellular space] → H+ [cytosol] + Riboflavin [cytosol]
   Genes: I6G39_RS06085

46. L serine reversible transport via proton symport
   H+ [extracellular space] + L-Serine [extracellular space] ⇌ H+ [cytosol] + L-Serine [cytosol]
   Genes: I6G39_RS02590

47. Spermidine transport via ABC system, EC 3.6.3.31
   ATP [cytosol] + H2O [cytosol] + Spermidine [extracellular space] → ADP [cytosol] + H+ [cytosol] + Phosphate [cytosol] + Spermidine [cytosol]
   Genes: I6G39_RS07770 and I6G39_RS07765 and I6G39_RS07760 and I6G39_RS07755

48. Sulfur diffusion
   Sulfur [extracellular space] ⇌ Sulfur [cytosol]
   Genes: none (spontaneous)

49. Sucrose transport via PEP:Pyr PTS
   Phosphoenolpyruvate [cytosol] + Sucrose [extracellular space] → Pyruvate [cytosol] + Sucrose 6-phosphate [cytosol]
   Genes: I6G39_RS07845 and ptsP and I6G39_RS02600

50. Trehalose transport via PEP:Pyr PTS, EC 2.7.1.69
   Phosphoenolpyruvate [cytosol] + Trehalose [extracellular space] → Pyruvate [cytosol] + Alpha,alpha'-Trehalose 6-phosphate [cytosol]
   Genes: treP

51. L tyrosine reversible transport via proton symport
   H+ [extracellular space] + L-Tyrosine [extracellular space] ⇌ H+ [cytosol] + L-Tyrosine [cytosol]

52. Uracil transport in via proton symport
   H+ [extracellular space] + Uracil [extracellular space] → H+ [cytosol] + Uracil [cytosol]
   Genes: I6G39_RS07420

53. L valine reversible transport via proton symport
   H+ [extracellular space] + L-Valine [extracellular space] ⇌ H+ [cytosol] + L-Valine [cytosol]
   Genes: brnQ3 or brnQ

54. Xanthine transport in via proton symport
   H+ [extracellular space] + Xanthine [extracellular space] → H+ [cytosol] + Xanthine [cytosol]
   Genes: pbuX

55. D-xylose transport in via proton symport
   H+ [extracellular space] + D-Xylose [extracellular space] → H+ [cytosol] + D-Xylose [cytosol]
   Genes: WP_059107626.1

56. Formate transport in via proton symport
   Formate [extracellular space] + H+ [extracellular space] → Formate [cytosol] + H+ [cytosol]
   Genes: I6G39_RS02315

57. Formate transport out via proton antiport
   Formate [cytosol] + H+ [extracellular space] → H+ [cytosol] + Formate [extracellular space]
   Genes: I6G39_RS02315

58. Nitrite transport in via proton symport, reversible
   H+ [extracellular space] + Nitrite [extracellular space] ⇌ H+ [cytosol] + Nitrite [cytosol]
   Genes: I6G39_RS02315

59. Nitrate transport in via nitrite antiport
   Nitrite [cytosol] + Nitrate [extracellular space] → Nitrate [cytosol] + Nitrite [extracellular space]
   Genes: I6G39_RS00100

60. Zinc transport out via antiport
   Zinc [cytosol] + H+ [extracellular space] + Potassium [extracellular space] → H+ [cytosol] + Potassium [cytosol] + Zinc [extracellular space]
   Genes: I6G39_RS03265

61. Zinc transport via ABC system, EC 3.6.3.5
   ATP [cytosol] + H2O [cytosol] + Zinc [extracellular space] → ADP [cytosol] + H+ [cytosol] + Phosphate [cytosol] + Zinc [cytosol]
   Genes: WP_083498183.1 or (I6G39_RS05780 and I6G39_RS05785) or (I6G39_RS09555 and I6G39_RS09550 and mntC)